Organism: Zea mays M37W
Source: MaizeGDB_E2P2_M37W E2P2 pathway table (computationally predicted pathway/genome database)

Reactions in order:
1. H+ + pyruvate => acetaldehyde + CO2 (EC 4.1.1.1)
   enzyme: pyruvate decarboxylase, encoded by Zm00032ab014150, Zm00032ab148760, Zm00032ab148770, Zm00032ab181980, Zm00032ab239800, Zm00032ab346500, Zm00032ab351390, Zm00032ab367900

Genes (8): Zm00032ab014150, Zm00032ab148760, Zm00032ab148770, Zm00032ab181980, Zm00032ab239800, Zm00032ab346500, Zm00032ab351390, Zm00032ab367900

The pathway described above is: acetaldehyde biosynthesis II

Identifier: PWY-6330
Synonyms: PDH-bypass; ligt-dark transition acetaldehyde biosynthesis
Pathway class: Acetaldehyde Biosynthesis; Phytoalexin Biosynthesis
Expected taxonomic range: Viridiplantae
Expected taxonomic range: Viridiplantae
References: PMID 19698964, 16666209, 16665586, 19538397

Summary (from the reference record of this pathway):
Acetaldehyde is one of the products that are released by plants into the atmosphere. This compound is reactive and of immense interest to atmospheric chemists, who are not able to account for large amounts of biogenic acetaldehyde [PMID 19538397]. Two models that explain the biosynthesis of acetaldehyde have been proposed. According to the model depicted here, which is related to light-dark transition, acetaldehyde is produced as a correction for imbalance in the cytosolic and mitochondrial pyruvate concentrations. This pathway premises on the hypothesis that the acetaldehyde is synthesized in the leaf itself by the action of tissue localized pyruvate decarboxylase, which is usually present in the leaf veins and petioles [PMID 19698964]. This pathway is similar to the (pyruvate dehydrogenase) PDH-bypass pathway for acetaldehyde that has been studied in the context of pollen development.
